# Propanoate metabolism - Aeromonas jandaei
KEGG pathway ajd00640
Organism: Aeromonas jandaei (Prokaryotes > Bacteria > other Gammaproteobacteria > Aeromonas)
Derived from the reference map by orthology, which does not show that the pathway is active here.
Class: Metabolism > Carbohydrate metabolism

Reactions:
- Propenoyl-CoA <=> 3-Hydroxypropionyl-CoA. 3-Hydroxypropionyl-CoA <=> Propenoyl-CoA + H2O (R03045, EC 4.2.1.17). Catalysed by 3-hydroxyacyl-CoA dehydrogenase / enoyl-CoA hydratase / 3-hydroxybutyryl-CoA epimerase: fadJ (I6H43_20910); 3-hydroxyacyl-CoA dehydrogenase / enoyl-CoA hydratase / 3-hydroxybutyryl-CoA epimerase / enoyl-CoA isomerase: fadB (I6H43_10195).
- 3-Oxopropanoate => Acetyl-CoA. 3-Oxopropanoate + CoA + NAD+ <=> Acetyl-CoA + CO2 + NADH + H+ (R00705, EC 1.2.1.18, 1.2.1.27). Catalysed by malonate-semialdehyde dehydrogenase (acetylating) / methylmalonate-semialdehyde dehydrogenase: I6H43_09855.
- 3-Oxopropanoate => Acetyl-CoA. 3-Oxopropanoate + CoA + NADP+ <=> Acetyl-CoA + CO2 + NADPH + H+ (R00706, EC 1.2.1.18). Catalysed by malonate-semialdehyde dehydrogenase (acetylating) / methylmalonate-semialdehyde dehydrogenase: I6H43_09855.
- (S)-Methylmalonyl-CoA <=> (R)-Methylmalonyl-CoA. (R)-Methylmalonyl-CoA <=> (S)-Methylmalonyl-CoA (R02765, EC 5.1.99.1). Catalysed by methylmalonyl-CoA/ethylmalonyl-CoA epimerase: I6H43_02565.
- Oxaloacetate + Propanoyl-CoA <=> 2-Methylcitrate. 2-Methylcitrate + CoA <=> Propanoyl-CoA + Oxaloacetate + H2O (R00931, EC 2.3.3.5). Catalysed by 2-methylcitrate synthase: prpC (I6H43_00125).
- 2-Methylcitrate => (Z)-But-2-ene-1,2,3-tricarboxylate. 2-Methylcitrate <=> (Z)-But-2-ene-1,2,3-tricarboxylate + H2O (R04424, EC 4.2.1.79). Catalysed by 2-methylcitrate dehydratase: I6H43_00130.
- (Z)-But-2-ene-1,2,3-tricarboxylate <=> (2S,3R)-3-Hydroxybutane-1,2,3-tricarboxylate. (2S,3R)-3-Hydroxybutane-1,2,3-tricarboxylate <=> (Z)-But-2-ene-1,2,3-tricarboxylate + H2O (R04425, EC 4.2.1.99). Catalysed by aconitate hydratase 2 / 2-methylisocitrate dehydratase: acnB (I6H43_12840).
- (2S,3R)-3-Hydroxybutane-1,2,3-tricarboxylate <=> Succinate. (2S,3R)-3-Hydroxybutane-1,2,3-tricarboxylate <=> Pyruvate + Succinate (R00409, EC 4.1.3.30). Catalysed by methylisocitrate lyase: prpB (I6H43_00120).
- Propanoyl-CoA <=> Propionyladenylate. Propionyladenylate + CoA <=> AMP + Propanoyl-CoA (R00926, EC 6.2.1.1). Catalysed by acetyl-CoA synthetase: acs (I6H43_06080).
- Propionyladenylate <=> Propanoate. ATP + Propanoate <=> Diphosphate + Propionyladenylate (R01354, EC 6.2.1.1). Catalysed by acetyl-CoA synthetase: acs.
- Propanoyl phosphate <=> Propanoyl-CoA. Propanoyl-CoA + Orthophosphate <=> Propanoyl phosphate + CoA (R00921, EC 2.3.1.8). Catalysed by phosphate acetyltransferase: pta (I6H43_06905).
- 2-Oxobutanoate <=> Propanoyl-CoA. 2-Oxobutanoate + CoA <=> Propanoyl-CoA + Formate (R06987, EC 2.3.1.54). Catalysed by formate C-acetyltransferase: pflB (I6H43_17040), pflB (I6H43_01465).
- Thiamin diphosphate + 2-Oxobutanoate => 2-(alpha-Hydroxypropyl)thiamine diphosphate. 2-Oxobutanoate + Thiamin diphosphate <=> 2-(alpha-Hydroxypropyl)thiamine diphosphate + CO2 (R10996, EC 1.2.4.4). Catalysed by 2-oxoisovalerate dehydrogenase E1 component subunit alpha: pdhA (I6H43_03205); 2-oxoisovalerate dehydrogenase E1 component subunit beta: I6H43_03200.
- 2-(alpha-Hydroxypropyl)thiamine diphosphate + Enzyme N6-(lipoyl)lysine <=> Enzyme N6-(S-propyldihydrolipoyl)lysine + Thiamin diphosphate (R10997, EC 1.2.4.4). Catalysed by 2-oxoisovalerate dehydrogenase E1 component subunit alpha: pdhA; 2-oxoisovalerate dehydrogenase E1 component subunit beta: I6H43_03200.
- Enzyme N6-(S-propyldihydrolipoyl)lysine => Enzyme N6-(dihydrolipoyl)lysine + Propanoyl-CoA. Propanoyl-CoA + Enzyme N6-(dihydrolipoyl)lysine <=> CoA + Enzyme N6-(S-propyldihydrolipoyl)lysine (R10998, EC 2.3.1.168). Catalysed by 2-oxoisovalerate dehydrogenase E2 component (dihydrolipoyl transacylase): I6H43_03195.
- Enzyme N6-(dihydrolipoyl)lysine => Enzyme N6-(lipoyl)lysine. Enzyme N6-(dihydrolipoyl)lysine + NAD+ <=> Enzyme N6-(lipoyl)lysine + NADH + H+ (R07618, EC 1.8.1.4). Catalysed by dihydrolipoyl dehydrogenase: lpdA (I6H43_12825).
- Propanoate <=> Propanoyl phosphate. ATP + Propanoate <=> ADP + Propanoyl phosphate (R01353, EC 2.7.2.1, 2.7.2.15). Catalysed by acetate kinase: I6H43_14590, I6H43_06900; propionate kinase: tdcD (I6H43_17035).
- Propenoyl-CoA => Propanoyl-CoA. Propanoyl-CoA + NADP+ <=> Propenoyl-CoA + NADPH + H+ (R00919, EC 1.3.1.-). Catalysed by acrylyl-CoA reductase (NADPH): I6H43_09075.
- 3-Oxopropanoate <=> beta-Alanine. L-Alanine + 3-Oxopropanoate <=> Pyruvate + beta-Alanine (R00907, EC 2.6.1.18). Catalysed by beta-alanine--pyruvate transaminase: I6H43_09860.
- beta-Alanine <=> 3-Oxopropanoate. beta-Alanine + 2-Oxoglutarate <=> 3-Oxopropanoate + L-Glutamate (R00908, EC 2.6.1.19). Catalysed by 4-aminobutyrate aminotransferase / (S)-3-amino-2-methylpropionate transaminase / 5-aminovalerate transaminase: gabT (I6H43_04205).
- Acetyl-CoA => Malonyl-CoA. ATP + Acetyl-CoA + HCO3- <=> ADP + Orthophosphate + Malonyl-CoA (R00742, EC 6.4.1.2). Catalysed by acetyl-CoA carboxylase, biotin carboxylase subunit: accC (I6H43_06095); acetyl-CoA carboxylase carboxyl transferase subunit alpha: accA (I6H43_05275); acetyl-CoA carboxylase carboxyl transferase subunit beta: I6H43_01975; acetyl-CoA carboxylase biotin carboxyl carrier protein: I6H43_06090.
- (S)-Methylmalonate semialdehyde => Propanoyl-CoA. (S)-Methylmalonate semialdehyde + CoA + NAD+ <=> Propanoyl-CoA + CO2 + NADH + H+ (R00935, EC 1.2.1.27). Catalysed by malonate-semialdehyde dehydrogenase (acetylating) / methylmalonate-semialdehyde dehydrogenase: I6H43_09855.
- Succinate <=> Succinyl-CoA. ATP + Succinate + CoA <=> ADP + Orthophosphate + Succinyl-CoA (R00405, EC 6.2.1.5). Catalysed by succinyl-CoA synthetase alpha subunit: sucD (I6H43_01310); succinyl-CoA synthetase beta subunit: sucC (I6H43_01315).
- Glycerone phosphate => Methylglyoxal. Glycerone phosphate <=> Methylglyoxal + Orthophosphate (R01016, EC 4.2.3.3). Catalysed by methylglyoxal synthase: I6H43_13285.
- Methylglyoxal => Hydroxyacetone. Methylglyoxal + NADPH + H+ <=> Hydroxyacetone + NADP+ (R02528, EC 1.1.1.-). Catalysed by NADP-dependent alcohol dehydrogenase: yqhD (I6H43_09575), I6H43_13280.
- Hydroxyacetone => Propane-1,2-diol. Propane-1,2-diol + NAD+ <=> Hydroxyacetone + NADH + H+ (R10717, EC 1.1.1.6). Catalysed by glycerol dehydrogenase: I6H43_01390, I6H43_08305.
- (S)-Lactaldehyde <=> Methylglyoxal. (S)-Lactaldehyde + NAD+ <=> Methylglyoxal + NADH + H+ (R10715, EC 1.1.1.6). Catalysed by glycerol dehydrogenase: I6H43_01390, I6H43_08305.

Compounds on the reference map, across all species:
Acetyl-CoA; Succinate; Thiamin diphosphate; Malonyl-CoA; Succinyl-CoA; beta-Alanine; Propanoyl-CoA; 2-Oxobutanoate; Glycerone phosphate; Propanoate; (S)-Lactate; 3-Oxopropanoate; (S)-Lactaldehyde; Propanal; Acrylic acid; Methylglyoxal; Propane-1,2-diol; (S)-Methylmalonyl-CoA; Propynoate; Lactoyl-CoA; Propenoyl-CoA; 3-Hydroxypropanoate; (R)-Methylmalonyl-CoA; Methylmalonate; 2-Methylcitrate; beta-Alanyl-CoA; Propanoyl phosphate; (Z)-But-2-ene-1,2,3-tricarboxylate; (2S,3R)-3-Hydroxybutane-1,2,3-tricarboxylate; Hydroxyacetone; 3-Hydroxypropionyl-CoA; Propane-1-ol; Propionyladenylate; 2-Hydroxybutanoic acid; 3-Oxopropionyl-CoA; (S)-Methylmalonate semialdehyde; Enzyme N6-(lipoyl)lysine; Enzyme N6-(dihydrolipoyl)lysine; 2-(alpha-Hydroxypropyl)thiamine diphosphate; Enzyme N6-(S-propyldihydrolipoyl)lysine; 2-Methyl-trans-aconitate

Modules complete in this genome:
- Methylcitrate cycle (M00982)

Related pathways:
- Glycolysis / Gluconeogenesis; Citrate cycle (TCA cycle); Glycine, serine and threonine metabolism; Cysteine and methionine metabolism; Valine, leucine and isoleucine degradation; beta-Alanine metabolism; Pyruvate metabolism; C5-Branched dibasic acid metabolism; Pantothenate and CoA biosynthesis
